L-fucose degradation in Holdemania filiformis

Class: Carbohydrate degradation. Proteins placed by automatic annotation (unreviewed entries).

Sub-pathway: L-lactaldehyde and glycerone phosphate from L-fucose
Step 1 of 3: L-fucose isomerase (EC 5.3.1.25). Genes: fucI (DWY25_16655, A0A412FI62)
  L-fucose = L-fuculose [RHEA:17233]
